Organism: Defluviitalea raffinosedens. Proteins placed by automatic annotation (unreviewed entries).

Member: phenylacetate--CoA ligase (EC 6.2.1.30). Genes: GND95_02695 (A0A7C8HFG7)
  2-phenylacetate + ATP + CoA = phenylacetyl-CoA + AMP + diphosphate [RHEA:20956]

Pathway: phenylacetate degradation (aromatic compound metabolism) in Defluviitalea raffinosedens.
